One subsystem of AGORA2 Paeniclostridium sordellii R30684, a genome-scale metabolic model of Paeniclostridium sordellii R30684, version 2.01: 5 reactions and 6 genes.
Reactions are grouped by the subsystem they have in other AGORA2 strains.

- H2O + N6-Acetyl-LL-2,6-diaminoheptanedioate ⇌ LL-2,6-Diaminoheptanedioate + Acetate in the cytoplasm. N-acetyl-L,L-diaminopimelate deacetylase (EC 3.5.1.47), encoded by Paeniclostridium_sordellii_R30684__.RAST.CDS.1634 or Paeniclostridium_sordellii_R30684__.RAST.CDS.669 or Paeniclostridium_sordellii_R30684__.RAST.CDS.2633. MetaNetX MNXR6536.
- LL-2,6-Diaminoheptanedioate ⇌ meso-2,6-Diaminoheptanedioate in the cytoplasm. diaminopimelate epimerase (EC 5.1.1.7), encoded by Paeniclostridium_sordellii_R30684__.RAST.CDS.2420. MetaNetX MNXR1432.
- L-2-Amino-6-oxopimelate → H2O + H+ + 2,3,4,5-Tetrahydrodipicolinate in the cytoplasm. L-2-Amino-6-oxopimelate conversion to 2,3,4,5-Tetrahydrodipicolinate (spontaneous), no gene assigned. MetaNetX MNXR15641.
- L-lysine ⇌ (3S)-3,6-Diaminohexanoate in the cytoplasm. Lysine 2,3-aminomutase (EC 5.4.3.2), encoded by Paeniclostridium_sordellii_R30684__.RAST.CDS.2731. MetaNetX MNXR3345.
- H+ + L-lysine → 1,5-Diaminopentane + CO2 in the cytoplasm. lysine decarboxylase (EC 4.1.1.18), encoded by Paeniclostridium_sordellii_R30684__.RAST.CDS.1668. MetaNetX MNXR3346.

Genes: Paeniclostridium_sordellii_R30684__.RAST.CDS.1634, Paeniclostridium_sordellii_R30684__.RAST.CDS.669, Paeniclostridium_sordellii_R30684__.RAST.CDS.2633, Paeniclostridium_sordellii_R30684__.RAST.CDS.2420, Paeniclostridium_sordellii_R30684__.RAST.CDS.2731, Paeniclostridium_sordellii_R30684__.RAST.CDS.1668

Subsystem: Lysine metabolism